Klebsiella pneumoniae subsp. pneumoniae TGH10
=============================================

Carbohydrate-active enzymes of this genome, by CAZy family (locus or protein name [GenBank protein]).
Taxonomy ID: 72407
Lineage: cellular organisms; Bacteria; Pseudomonadati; Pseudomonadota; Gammaproteobacteria; Enterobacterales; Enterobacteriaceae; Klebsiella; Klebsiella pneumoniae complex; Klebsiella pneumoniae
Glycoside Hydrolases (GH) in 69 proteins; GlycosylTransferases (GT) in 47 proteins; Polysaccharide Lyases (PL) in 1 proteins; Carbohydrate Esterases (CE) in 5 proteins; Carbohydrate-Binding Modules (CBM) in 13 proteins

GH1 (8): AOG31_07325 [AMV55950.1]; AOG31_11835 [AMV56782.1]; AOG31_17890 [AMV57907.1]; AOG31_05890 [AMV55692.1]; AOG31_04300 [AMV55394.1]; AOG31_04745 [AMV55477.1]; AOG31_08610 [AMV56188.1]; AOG31_05805 [AMV55675.1]
GH2 (2): AOG31_13745 (LacZ) [AMV57136.1]; AOG31_15185 [AMV57402.1]
GH3 (2): AOG31_16410 [AMV57631.1]; AOG31_08650 [AMV56195.1]
GH4 (7): AOG31_00735 [AMV54715.1]; AOG31_24835 [AMV59165.1]; AOG31_15255 [AMV57416.1]; AOG31_00105 [AMV54611.1]; AOG31_24015 [AMV59722.1]; AOG31_15700 [AMV57496.1]; AOG31_13305 [AMV57054.1]
GH5+CBM35 (1): AOG31_05800 [AMV55674.1]
GH8 (2): AOG31_01445 [AMV54850.1]; AOG31_01405 [AMV54842.1]
GH13 (4): AOG31_24005 [AMV59016.1]; AOG31_01150 (MalS) [AMV54793.1]; AOG31_09405 [AMV56329.1]; AOG31_12500 [AMV56909.1]
GH18 (1): AOG31_15880 [AMV57531.1]
GH19 (1): AOG31_07260 [AMV55937.1]
GH23 (6): AOG31_04040 (MltC) [AMV55342.1]; AOG31_22875 [AMV59711.1]; AOG31_25155 [AMV59222.1]; AOG31_19910 [AMV58280.1]; AOG31_06740 [AMV55839.1]; AOG31_10025 (EmtA) [AMV56445.1]
GH23+CBM50+CBM50 (1): AOG31_21640 (MltD) [AMV58597.1]
GH24 (2): AOG31_17615 [AMV57855.1]; AOG31_20000 [AMV58297.1]
GH31 (2): AOG31_17865 [AMV57902.1]; AOG31_00725 [AMV54713.1]
GH32 (2): AOG31_04680 [AMV59551.1]; AOG31_19660 [AMV58231.1]
GH33 (1): AOG31_13625 [AMV57113.1]
GH36 (1): AOG31_26370 [AMV59439.1]
GH37 (2): AOG31_10035 (TreA) [AMV56447.1]; AOG31_01515 (TreF) [AMV54864.1]
GH42 (2): AOG31_20470 [AMV58379.1]; AOG31_24260 [AMV59064.1]
GH43 (1): AOG31_22270 [AMV58699.1]
GH43+CBM91 (2): AOG31_23595 [AMV58941.1]; AOG31_03945 [AMV55326.1]
GH53 (1): AOG31_20475 [AMV58380.1]
GH77 (1): AOG31_01935 (MalQ) [AMV54945.1]
GH78 (1): AOG31_12230 [AMV56857.1]
GH102 (1): AOG31_05110 (MltA) [AMV55546.1]
GH103 (1): AOG31_05980 [AMV55710.1]
GH104 (1): AOG31_03550 [AMV55250.1]
GH105 (1): AOG31_09565 [AMV56358.1]
GH108 (1): AOG31_14945 [AMV57359.1]
GH186 (2): AOG31_16620 (MdoG) [AMV57672.1]; AOG31_11920 (MdoD) [AMV56799.1]
GHnc (4): AOG31_01155 [AMV54794.1]; AOG31_13005 [AMV57000.1]; AOG31_14800 [AMV57332.1]; AOG31_16455 [AMV57640.1]
GT2 (12): AOG31_09030 [AMV56266.1]; AOG31_00970 [AMV54757.1]; AOG31_01635 [AMV54886.1]; AOG31_01385 [AMV54838.1]; AOG31_09040 [AMV56268.1]; AOG31_01435 (BcsA) [AMV54848.1]; AOG31_16615 [AMV57671.1]; AOG31_24775 [AMV59154.1]; AOG31_15155 [AMV57396.1]; AOG31_01035 [AMV54770.1]; AOG31_09050 [AMV56270.1]; AOG31_00960 [AMV54755.1]
GT4 (4): AOG31_00980 [AMV54759.1]; AOG31_00975 [AMV54758.1]; AOG31_09035 [AMV56267.1]; AOG31_08940 [AMV56250.1]
GT4+GT2 (1): AOG31_23620 [AMV58946.1]
GT5 (1): AOG31_01895 (GlgA) [AMV54937.1]
GT9 (5): AOG31_01010 [AMV54765.1]; AOG31_01015 [AMV54766.1]; AOG31_00995 [AMV54762.1]; AOG31_00985 [AMV54760.1]; AOG31_15990 [AMV57553.1]
GT19 (1): AOG31_21825 (LpxB) [AMV58621.1]
GT20 (1): AOG31_09550 [AMV56355.1]
GT26 (1): AOG31_25885 [AMV59354.1]
GT28 (1): AOG31_22375 (MurG) [AMV58720.1]
GT30 (1): AOG31_00965 [AMV54756.1]
GT35 (3): AOG31_01900 [AMV54938.1]; AOG31_01930 [AMV54944.1]; AOG31_16900 [AMV57723.1]
GT51 (4): AOG31_21980 (MrcB) [AMV58649.1]; AOG31_06905 [AMV55870.1]; AOG31_02035 (MrcA) [AMV54963.1]; AOG31_02750 (MtgA) [AMV55100.1]
GT56 (1): AOG31_25895 [AMV59356.1]
GT73 (1): AOG31_01005 [AMV54764.1]
GT83 (1): AOG31_01650 (ArnT) [AMV54889.1]
GT111+GT8 (1): AOG31_09020 [AMV56264.1]
GT119 (2): AOG31_22380 [AMV58721.1]; AOG31_18820 [AMV58072.1]
GT120 (1): AOG31_25890 [AMV59355.1]
GT121 (1): AOG31_01000 [AMV54763.1]
GTnc (2): AOG31_08950 [AMV56252.1]; AOG31_08955 [AMV56253.1]
PL22 (1): AOG31_04645 [AMV55458.1]
CE4 (1): AOG31_12800 [AMV56964.1]
CE4+GH153 (1): AOG31_24770 (PgaB) [AMV59731.1]
CE8 (1): AOG31_18195 [AMV57964.1]
CE9 (1): AOG31_18655 (NagA) [AMV58048.1]
CE11 (1): AOG31_22345 (LpxC) [AMV58714.1]
CBM34+GH13 (1): AOG31_20920 [AMV58467.1]
CBM41+CBM48+GH13 (1): AOG31_22005 [AMV58652.1]
CBM48+GH13 (2): AOG31_01885 [AMV54935.1]; AOG31_01880 [AMV54934.1]
CBM50 (4): AOG31_09655 [AMV56376.1]; AOG31_04375 [AMV55407.1]; AOG31_13065 [AMV57011.1]; AOG31_05585 (NlpD) [AMV55634.1]